Organism: Psychrobacillus psychrotolerans. Proteins placed by automatic annotation (unreviewed entries).

Other members. Genes: SAMN05421670_2340 (A0A1I5YYB9)

Pathway: phosphatidylethanolamine biosynthesis (phospholipid metabolism) in Psychrobacillus psychrotolerans.
